Path2Models BMID000000141105: Sphingolipid metabolism
Organism: Trichophyton verrucosum (strain HKI 0517)
14 reactions and 10 genes.
The model assigns no subsystems; reactions are grouped by the KEGG pathway of their KEGG reaction, so a group may be only a fragment of its pathway. Arrows are two-way because the pipeline did not curate directions.

- CoA + N-acyl-4-hydroxysphinganine <-> acyl-CoA + 4-hydroxysphinganine in the intracellular. acyl-CoA: phytosphingosine N-acyltransferase (EC 2.3.1.24), encoded by TRV_00035 or TRV_02738. KEGG R06527.
- H(+) + CoA + N-acyl-sphinganine <-> sphinganine + acyl-CoA in the intracellular. acyl-CoA:sphingosine N-acyltransferase (EC 2.3.1.24), encoded by TRV_00035 or TRV_02738. KEGG R06517.
- H2O + NADP(+) + 4-hydroxysphinganine <-> H(+) + sphinganine + dioxygen + NADPH in the intracellular. Sphinganine, NADPH: oxygen oxidoreductase (4-hydroxylating) (EC 1.14.-.-, 1.14.13.169), encoded by TRV_07677. KEGG R06525.
- AH2 + dioxygen + N-acyl-sphinganine <-> N-acylsphingosine + 2 H2O + an oxidized electron acceptor in the intracellular. R06519 (EC 1.14.-.-), encoded by TRV_03635. KEGG R06519.
- H(+) + UDP + beta-D-glucosyl-(1<->1)-ceramide <-> N-acylsphingosine + UDP-D-glucose(2-) in the intracellular. UDP-glucose:N-acylsphingosine D-glucosyltransferase (EC 2.4.1.80), encoded by TRV_00353. KEGG R01497, R06275.
- H2O + beta-D-glucosyl-(1<->1)-ceramide <-> N-acylsphingosine + D-glucopyranose in the intracellular. D-Glucosyl-N-acylsphingosine glucohydrolase (EC 3.2.1.45, 3.2.1.62), encoded by TRV_00353. KEGG R01498.
- H2O + NADP(+) + N-acyl-4-hydroxysphinganine <-> H(+) + dioxygen + NADPH + N-acyl-sphinganine in the intracellular. Dihydroceramide, NADPH: oxygen oxidoreductase (4-hydroxylating), encoded by TRV_07677. KEGG R06526.
- H(+) + (2S,3R)-2-azaniumyl-3-hydroxyoctadecyl phosphate + ADP <-> ATP + sphinganine in the intracellular. ATP:sphinganine 1-phosphotransferase (EC 2.7.1.91), encoded by TRV_04958. KEGG R02976.
- H2O + N-acyl-4-hydroxysphinganine <-> fatty acid anion + 4-hydroxysphinganine in the intracellular. Phytoceramide amidohydrolase (EC 3.5.1.23), encoded by TRV_00035 or TRV_02738. KEGG R06528.
- H(+) + L-serine + palmitoyl-CoA <-> CoA + CO(2) + 3-dehydro-D-sphinganine in the intracellular. Palmitoyl-CoA:L-serine C-palmitoyltransferase (decarboxylating) (EC 2.3.1.50), encoded by TRV_03201 or TRV_03675. KEGG R01281.
- (2S,3R)-2-azaniumyl-3-hydroxyoctadecyl phosphate <-> phosphoethanolamine + hexadecanal in the intracellular. Sphinganine-1-phosphate pamlmitaldehyde-lyase (EC 4.1.2.27), encoded by TRV_05007. KEGG R02464.
- trans-hexadec-2-enal + phosphoethanolamine <-> sphingosine 1-phosphate in the intracellular. sphingosine-1-phosphate palmitaldehyde-lyase (phosphoethanolamine-forming) (EC 4.1.2.-, 4.1.2.27), encoded by TRV_05007. KEGG R06516.
- H(+) + sphingosine 1-phosphate + ADP <-> sphingosine(1+) + ATP in the intracellular. ATP:sphingosine 1-phosphotransferase (EC 2.7.1.91), encoded by TRV_04958. KEGG R01926.
- 2 H(+) + D-galactosyl-N-acylsphingosine + sulfate <-> galactosylceramide sulfate + H2O in the intracellular. Sulfatide sulfohydrolase (EC 3.1.6.1, 3.1.6.8), encoded by TRV_03742. KEGG R04856, R06280.